# Fatty acid biosynthesis - Nitrogeniibacter mangrovi
KEGG pathway azq00061
Organism: Nitrogeniibacter mangrovi (Prokaryotes > Bacteria > Betaproteobacteria > Nitrogeniibacter)
Derived from the reference map by orthology, which does not show that the pathway is active here.
Class: Metabolism > Lipid metabolism

Fatty acid biosynthesis, elongation (module M00083, complete in this genome):
Step 1: Acetyl-[acyl-carrier protein] + Malonyl-[acyl-carrier protein] => Acetoacetyl-[acp]. Acetyl-[acyl-carrier protein] + Malonyl-[acyl-carrier protein] <=> Acetoacetyl-[acp] + CO2 + Acyl-carrier protein (R04355, EC 2.3.1.179, 2.3.1.41). Catalysed by 3-oxoacyl-[acyl-carrier-protein] synthase I: G3580_01790; 3-oxoacyl-[acyl-carrier-protein] synthase II: fabF (G3580_08955).
Step 2: Acetoacetyl-[acp] <=> (3R)-3-Hydroxybutanoyl-[acyl-carrier protein]. (3R)-3-Hydroxybutanoyl-[acyl-carrier protein] + NADP+ <=> Acetoacetyl-[acp] + NADPH + H+ (R04533, EC 1.1.1.100). Catalysed by 3-oxoacyl-[acyl-carrier protein] reductase: fabG (G3580_01775), G3580_04535, fabG (G3580_08945).
Step 3: (3R)-3-Hydroxybutanoyl-[acyl-carrier protein] <=> But-2-enoyl-[acyl-carrier protein]. (3R)-3-Hydroxybutanoyl-[acyl-carrier protein] <=> But-2-enoyl-[acyl-carrier protein] + H2O (R04428, EC 4.2.1.59). Catalysed by 3-hydroxyacyl-[acyl-carrier-protein] dehydratase: fabZ (G3580_10430).
Step 4: But-2-enoyl-[acyl-carrier protein] <=> Butyryl-[acp]. Butyryl-[acp] + NAD+ <=> But-2-enoyl-[acyl-carrier protein] + NADH + H+ (R04429, EC 1.3.1.9). Catalysed by enoyl-[acyl-carrier protein] reductase I: G3580_09255, fabI (G3580_15190). Alternatively: Butyryl-[acp] + NADP+ <=> But-2-enoyl-[acyl-carrier protein] + NADPH + H+ (R04430, EC 1.3.1.10). Catalysed by enoyl-[acyl-carrier protein] reductase I: G3580_09255, fabI.
Step 5: Butyryl-[acp] + Malonyl-[acyl-carrier protein] => 3-Oxohexanoyl-[acp]. Butyryl-[acp] + Malonyl-[acyl-carrier protein] <=> 3-Oxohexanoyl-[acp] + CO2 + Acyl-carrier protein (R04952, EC 2.3.1.179, 2.3.1.41). Catalysed by 3-oxoacyl-[acyl-carrier-protein] synthase I: G3580_01790; 3-oxoacyl-[acyl-carrier-protein] synthase II: fabF.
Step 6: 3-Oxohexanoyl-[acp] <=> (3R)-3-Hydroxyhexanoyl-[acyl-carrier protein]. (3R)-3-Hydroxyhexanoyl-[acyl-carrier protein] + NADP+ <=> 3-Oxohexanoyl-[acp] + NADPH + H+ (R04953, EC 1.1.1.100). Catalysed by 3-oxoacyl-[acyl-carrier protein] reductase: fabG, G3580_04535.
Step 7: (3R)-3-Hydroxyhexanoyl-[acyl-carrier protein] <=> trans-Hex-2-enoyl-[acp]. (3R)-3-Hydroxyhexanoyl-[acyl-carrier protein] <=> trans-Hex-2-enoyl-[acp] + H2O (R04954, EC 4.2.1.59). Catalysed by 3-hydroxyacyl-[acyl-carrier-protein] dehydratase: fabZ.
Step 8: trans-Hex-2-enoyl-[acp] <=> Hexanoyl-[acp]. Hexanoyl-[acp] + NAD+ <=> trans-Hex-2-enoyl-[acp] + NADH + H+ (R04955, EC 1.3.1.9). Catalysed by enoyl-[acyl-carrier protein] reductase I: G3580_09255, fabI. Alternatively: Hexanoyl-[acp] + NADP+ <=> trans-Hex-2-enoyl-[acp] + NADPH + H+ (R04956, EC 1.3.1.10). Catalysed by enoyl-[acyl-carrier protein] reductase I: G3580_09255, fabI.
Step 9: Hexanoyl-[acp] + Malonyl-[acyl-carrier protein] => 3-Oxooctanoyl-[acp]. Hexanoyl-[acp] + Malonyl-[acyl-carrier protein] <=> 3-Oxooctanoyl-[acp] + CO2 + Acyl-carrier protein (R04957, EC 2.3.1.179, 2.3.1.41). Catalysed by 3-oxoacyl-[acyl-carrier-protein] synthase I: G3580_01790; 3-oxoacyl-[acyl-carrier-protein] synthase II: fabF.
Step 10: 3-Oxooctanoyl-[acp] <=> (3R)-3-Hydroxyoctanoyl-[acyl-carrier protein]. (3R)-3-Hydroxyoctanoyl-[acyl-carrier protein] + NADP+ <=> 3-Oxooctanoyl-[acp] + NADPH + H+ (R04536, EC 1.1.1.100). Catalysed by 3-oxoacyl-[acyl-carrier protein] reductase: fabG, G3580_04535.
Step 11: (3R)-3-Hydroxyoctanoyl-[acyl-carrier protein] <=> trans-Oct-2-enoyl-[acp]. (3R)-3-Hydroxyoctanoyl-[acyl-carrier protein] <=> trans-Oct-2-enoyl-[acp] + H2O (R04537, EC 4.2.1.59). Catalysed by 3-hydroxyacyl-[acyl-carrier-protein] dehydratase: fabZ.
Step 12: trans-Oct-2-enoyl-[acp] <=> Octanoyl-[acp]. Octanoyl-[acp] + NAD+ <=> trans-Oct-2-enoyl-[acp] + NADH + H+ (R04958, EC 1.3.1.9). Catalysed by enoyl-[acyl-carrier protein] reductase I: G3580_09255, fabI. Alternatively: Octanoyl-[acp] + NADP+ <=> trans-Oct-2-enoyl-[acp] + NADPH + H+ (R04959, EC 1.3.1.10). Catalysed by enoyl-[acyl-carrier protein] reductase I: G3580_09255, fabI.
Step 13: Octanoyl-[acp] + Malonyl-[acyl-carrier protein] => 3-Oxodecanoyl-[acp]. Octanoyl-[acp] + Malonyl-[acyl-carrier protein] <=> 3-Oxodecanoyl-[acp] + CO2 + Acyl-carrier protein (R04960, EC 2.3.1.179, 2.3.1.41). Catalysed by 3-oxoacyl-[acyl-carrier-protein] synthase I: G3580_01790; 3-oxoacyl-[acyl-carrier-protein] synthase II: fabF.
Step 14: 3-Oxodecanoyl-[acp] <=> (3R)-3-Hydroxydecanoyl-[acyl-carrier protein]. (3R)-3-Hydroxydecanoyl-[acyl-carrier protein] + NADP+ <=> 3-Oxodecanoyl-[acp] + NADPH (R04534, EC 1.1.1.100). Catalysed by 3-oxoacyl-[acyl-carrier protein] reductase: fabG, G3580_04535.
Step 15: (3R)-3-Hydroxydecanoyl-[acyl-carrier protein] <=> trans-Dec-2-enoyl-[acp]. (3R)-3-Hydroxydecanoyl-[acyl-carrier protein] <=> trans-Dec-2-enoyl-[acp] + H2O (R04535, EC 4.2.1.59). Catalysed by 3-hydroxyacyl-[acyl-carrier-protein] dehydratase: fabZ.
Step 16: trans-Dec-2-enoyl-[acp] <=> Decanoyl-[acp]. Decanoyl-[acp] + NAD+ <=> trans-Dec-2-enoyl-[acp] + NADH + H+ (R04961, EC 1.3.1.9). Catalysed by enoyl-[acyl-carrier protein] reductase I: G3580_09255, fabI. Alternatively: Decanoyl-[acp] + NADP+ <=> trans-Dec-2-enoyl-[acp] + NADPH + H+ (R04962, EC 1.3.1.10). Catalysed by enoyl-[acyl-carrier protein] reductase I: G3580_09255, fabI.
Step 17: Decanoyl-[acp] + Malonyl-[acyl-carrier protein] => 3-Oxododecanoyl-[acp]. Decanoyl-[acp] + Malonyl-[acyl-carrier protein] <=> 3-Oxododecanoyl-[acp] + CO2 + Acyl-carrier protein (R04963, EC 2.3.1.179, 2.3.1.41). Catalysed by 3-oxoacyl-[acyl-carrier-protein] synthase I: G3580_01790; 3-oxoacyl-[acyl-carrier-protein] synthase II: fabF.
Step 18: 3-Oxododecanoyl-[acp] <=> (3R)-3-Hydroxydodecanoyl-[acyl-carrier protein]. (3R)-3-Hydroxydodecanoyl-[acyl-carrier protein] + NADP+ <=> 3-Oxododecanoyl-[acp] + NADPH + H+ (R04964, EC 1.1.1.100). Catalysed by 3-oxoacyl-[acyl-carrier protein] reductase: fabG, G3580_04535.
Step 19: (3R)-3-Hydroxydodecanoyl-[acyl-carrier protein] <=> trans-Dodec-2-enoyl-[acp]. (3R)-3-Hydroxydodecanoyl-[acyl-carrier protein] <=> trans-Dodec-2-enoyl-[acp] + H2O (R04965, EC 4.2.1.59). Catalysed by 3-hydroxyacyl-[acyl-carrier-protein] dehydratase: fabZ.
Step 20: trans-Dodec-2-enoyl-[acp] <=> Dodecanoyl-[acyl-carrier protein]. Dodecanoyl-[acyl-carrier protein] + NAD+ <=> trans-Dodec-2-enoyl-[acp] + NADH + H+ (R04724, EC 1.3.1.9). Catalysed by enoyl-[acyl-carrier protein] reductase I: G3580_09255, fabI. Alternatively: Dodecanoyl-[acyl-carrier protein] + NADP+ <=> trans-Dodec-2-enoyl-[acp] + NADPH + H+ (R04725, EC 1.3.1.10). Catalysed by enoyl-[acyl-carrier protein] reductase I: G3580_09255, fabI.
Step 21: Dodecanoyl-[acyl-carrier protein] + Malonyl-[acyl-carrier protein] => 3-Oxotetradecanoyl-[acp]. Dodecanoyl-[acyl-carrier protein] + Malonyl-[acyl-carrier protein] <=> 3-Oxotetradecanoyl-[acp] + CO2 + Acyl-carrier protein (R04726, EC 2.3.1.179, 2.3.1.41). Catalysed by 3-oxoacyl-[acyl-carrier-protein] synthase I: G3580_01790; 3-oxoacyl-[acyl-carrier-protein] synthase II: fabF.
Step 22: 3-Oxotetradecanoyl-[acp] <=> (3R)-3-Hydroxytetradecanoyl-[acyl-carrier protein]. (3R)-3-Hydroxytetradecanoyl-[acyl-carrier protein] + NADP+ <=> 3-Oxotetradecanoyl-[acp] + NADPH + H+ (R04566, EC 1.1.1.100). Catalysed by 3-oxoacyl-[acyl-carrier protein] reductase: fabG, G3580_04535.
Step 23: (3R)-3-Hydroxytetradecanoyl-[acyl-carrier protein] <=> trans-Tetradec-2-enoyl-[acp]. (3R)-3-Hydroxytetradecanoyl-[acyl-carrier protein] <=> trans-Tetradec-2-enoyl-[acp] + H2O (R04568, EC 4.2.1.59). Catalysed by 3-hydroxyacyl-[acyl-carrier-protein] dehydratase: fabZ.
Step 24: trans-Tetradec-2-enoyl-[acp] <=> Tetradecanoyl-[acp]. Tetradecanoyl-[acp] + NAD+ <=> trans-Tetradec-2-enoyl-[acp] + NADH + H+ (R04966, EC 1.3.1.9). Catalysed by enoyl-[acyl-carrier protein] reductase I: G3580_09255, fabI. Alternatively: Tetradecanoyl-[acp] + NADP+ <=> trans-Tetradec-2-enoyl-[acp] + NADPH + H+ (R04967, EC 1.3.1.10). Catalysed by enoyl-[acyl-carrier protein] reductase I: G3580_09255, fabI.
Step 25: Tetradecanoyl-[acp] + Malonyl-[acyl-carrier protein] => 3-Oxohexadecanoyl-[acp]. Tetradecanoyl-[acp] + Malonyl-[acyl-carrier protein] <=> 3-Oxohexadecanoyl-[acp] + CO2 + Acyl-carrier protein (R04968, EC 2.3.1.179, 2.3.1.41). Catalysed by 3-oxoacyl-[acyl-carrier-protein] synthase I: G3580_01790; 3-oxoacyl-[acyl-carrier-protein] synthase II: fabF.
Step 26: 3-Oxohexadecanoyl-[acp] <=> (3R)-3-Hydroxypalmitoyl-[acyl-carrier protein]. (3R)-3-Hydroxypalmitoyl-[acyl-carrier protein] + NADP+ <=> 3-Oxohexadecanoyl-[acp] + NADPH + H+ (R04543, EC 1.1.1.100). Catalysed by 3-oxoacyl-[acyl-carrier protein] reductase: fabG, G3580_04535.
Step 27: (3R)-3-Hydroxypalmitoyl-[acyl-carrier protein] <=> trans-Hexadec-2-enoyl-[acp]. (3R)-3-Hydroxypalmitoyl-[acyl-carrier protein] <=> trans-Hexadec-2-enoyl-[acp] + H2O (R04544, EC 4.2.1.59). Catalysed by 3-hydroxyacyl-[acyl-carrier-protein] dehydratase: fabZ.
Step 28: trans-Hexadec-2-enoyl-[acp] <=> Hexadecanoyl-[acp]. Hexadecanoyl-[acp] + NAD+ <=> trans-Hexadec-2-enoyl-[acp] + NADH + H+ (R04969, EC 1.3.1.9). Catalysed by enoyl-[acyl-carrier protein] reductase I: G3580_09255, fabI. Alternatively: Hexadecanoyl-[acp] + NADP+ <=> trans-Hexadec-2-enoyl-[acp] + NADPH + H+ (R04970, EC 1.3.1.10). Catalysed by enoyl-[acyl-carrier protein] reductase I: G3580_09255, fabI.

Fatty acid biosynthesis, initiation (module M00082, complete in this genome):
Step 1: Acetyl-CoA <=> Malonyl-CoA. ATP + Acetyl-CoA + HCO3- <=> ADP + Orthophosphate + Malonyl-CoA (R00742, EC 6.4.1.2). Catalysed by acetyl-CoA carboxylase, biotin carboxylase subunit: accC (G3580_04775); acetyl-CoA carboxylase carboxyl transferase subunit alpha: G3580_13725; acetyl-CoA carboxylase carboxyl transferase subunit beta: G3580_11370; acetyl-CoA carboxylase biotin carboxyl carrier protein: G3580_04780.
Step 2: Malonyl-CoA => Malonyl-[acyl-carrier protein]. Malonyl-CoA + Acyl-carrier protein <=> CoA + Malonyl-[acyl-carrier protein] (R01626, EC 2.3.1.39). Catalysed by [acyl-carrier-protein] S-malonyltransferase: G3580_19250, fabD (G3580_08940).
Step 3: From the substrate of step 1: Acetyl-CoA => Acetyl-[acyl-carrier protein]. Reaction R01624. No gene is listed for this step.
Step 4: Acetyl-[acyl-carrier protein] + Malonyl-[acyl-carrier protein] => Acetoacetyl-[acp]. Reaction R04355 (G3580_01790, fabF), as in step 1 of module M00083.
* Alternative to steps 3-4: Acetyl-CoA + Malonyl-[acyl-carrier protein] => Acetoacetyl-[acp]. Acetyl-CoA + Malonyl-[acyl-carrier protein] <=> Acetoacetyl-[acp] + CoA + CO2 (R10707, EC 2.3.1.180). Catalysed by 3-oxoacyl-[acyl-carrier-protein] synthase III: G3580_08935.

Further reactions:
* Hexadecanoic acid => Palmitoyl-CoA. ATP + Hexadecanoic acid + CoA <=> AMP + Palmitoyl-CoA + Diphosphate (R01280, EC 6.2.1.3). Catalysed by long-chain-fatty-acid---CoA ligase: G3580_00600, G3580_11455, G3580_16605.
* Acyl-[acyl-carrier protein] + Malonyl-[acyl-carrier protein] => 3-Oxoacyl-[acyl-carrier protein]. Acyl-[acyl-carrier protein] + Malonyl-[acyl-carrier protein] <=> 3-Oxoacyl-[acyl-carrier protein] + CO2 + Acyl-carrier protein (R02768, EC 2.3.1.179, 2.3.1.41). Catalysed by 3-oxoacyl-[acyl-carrier-protein] synthase I: G3580_01790; 3-oxoacyl-[acyl-carrier-protein] synthase II: fabF.
* 3-Oxoacyl-[acyl-carrier protein] <=> (3R)-3-Hydroxyacyl-[acyl-carrier protein]. (3R)-3-Hydroxyacyl-[acyl-carrier protein] + NADP+ <=> 3-Oxoacyl-[acyl-carrier protein] + NADPH + H+ (R02767, EC 1.1.1.100). Catalysed by 3-oxoacyl-[acyl-carrier protein] reductase: fabG, G3580_04535.
* (3R)-3-Hydroxyacyl-[acyl-carrier protein] <=> trans-2,3-Dehydroacyl-[acyl-carrier protein]. (3R)-3-Hydroxyacyl-[acyl-carrier protein] <=> trans-2,3-Dehydroacyl-[acyl-carrier protein] + H2O (R10208, EC 4.2.1.59). Catalysed by 3-hydroxyacyl-[acyl-carrier-protein] dehydratase: fabZ.
* trans-2,3-Dehydroacyl-[acyl-carrier protein] <=> Acyl-[acyl-carrier protein]. Acyl-[acyl-carrier protein] + NAD+ <=> trans-2,3-Dehydroacyl-[acyl-carrier protein] + NADH + H+ (R01403, EC 1.3.1.9). Catalysed by enoyl-[acyl-carrier protein] reductase I: G3580_09255, fabI.
* trans-2,3-Dehydroacyl-[acyl-carrier protein] <=> Acyl-[acyl-carrier protein]. Acyl-[acyl-carrier protein] + NADP+ <=> trans-2,3-Dehydroacyl-[acyl-carrier protein] + NADPH + H+ (R01404, EC 1.3.1.10). Catalysed by enoyl-[acyl-carrier protein] reductase I: G3580_09255, fabI.
* Hexadecanoyl-[acp] + Malonyl-[acyl-carrier protein] => 3-Oxostearoyl-[acp]. Hexadecanoyl-[acp] + Malonyl-[acyl-carrier protein] <=> 3-Oxostearoyl-[acp] + Acyl-carrier protein + CO2 (R07762, EC 2.3.1.179, 2.3.1.41). Catalysed by 3-oxoacyl-[acyl-carrier-protein] synthase I: G3580_01790; 3-oxoacyl-[acyl-carrier-protein] synthase II: fabF.
* 3-Oxostearoyl-[acp] <=> (3R)-3-Hydroxyoctadecanoyl-[acyl-carrier protein]. 3-Oxostearoyl-[acp] + NADPH + H+ <=> (3R)-3-Hydroxyoctadecanoyl-[acyl-carrier protein] + NADP+ (R07763, EC 1.1.1.100). Catalysed by 3-oxoacyl-[acyl-carrier protein] reductase: fabG, G3580_04535.
* (3R)-3-Hydroxyoctadecanoyl-[acyl-carrier protein] <=> (2E)-Octadecenoyl-[acp]. (3R)-3-Hydroxyoctadecanoyl-[acyl-carrier protein] <=> (2E)-Octadecenoyl-[acp] + H2O (R07764, EC 2.3.1.-, 4.2.1.-). Catalysed by 3-hydroxyacyl-[acyl-carrier-protein] dehydratase: fabZ.
* (2E)-Octadecenoyl-[acp] <=> Octadecanoyl-[acyl-carrier protein]. (2E)-Octadecenoyl-[acp] + NADH + H+ <=> Octadecanoyl-[acyl-carrier protein] + NAD+ (R07765, EC 1.3.1.9). Catalysed by enoyl-[acyl-carrier protein] reductase I: G3580_09255, fabI.
* Long-chain fatty acid => Long-chain acyl-CoA. ATP + Long-chain fatty acid + CoA <=> AMP + Diphosphate + Long-chain acyl-CoA (R00390, EC 6.2.1.3). Catalysed by long-chain-fatty-acid---CoA ligase: G3580_00600, G3580_11455, G3580_16605.

Other genes on the map:
* G3580_01835: acyl carrier protein [K02078]
* G3580_01845: acyl carrier protein [K02078]
* acpP (G3580_08950): acyl carrier protein [K02078]

Modules complete in this genome:
* beta-Oxidation, acyl-CoA synthesis (M00086)
* Fatty acid biosynthesis, initiation (M00082)
* Fatty acid biosynthesis, elongation (M00083)
